Organism: Loigolactobacillus bifermentans DSM 20003. Proteins placed by automatic annotation (unreviewed entries).

Member: o-succinylbenzoate--CoA ligase (EC 6.2.1.26). Genes: menE (FC07_GL001021, A0A0R1H9I4)
  2-succinylbenzoate + ATP + CoA = 2-succinylbenzoyl-CoA + AMP + diphosphate [RHEA:17009]
Member: 2-succinyl-5-enolpyruvyl-6-hydroxy-3-cyclohexene-1-carboxylic-acid synthase (EC 2.2.1.9). Genes: menD (FC07_GL000130, A0A0R1GN06)
  isochorismate + 2-oxoglutarate + H(+) = 5-enolpyruvoyl-6-hydroxy-2-succinyl-cyclohex-3-ene-1-carboxylate + CO2 [RHEA:25593]
Member: 2-succinyl-6-hydroxy-2,4-cyclohexadiene-1-carboxylate synthase (EC 4.2.99.20). Genes: menH (FC07_GL000129, A0A0R1GW19)
  5-enolpyruvoyl-6-hydroxy-2-succinyl-cyclohex-3-ene-1-carboxylate = (1R,6R)-6-hydroxy-2-succinyl-cyclohexa-2,4-diene-1-carboxylate + pyruvate [RHEA:25597]
Member: 1,4-dihydroxy-2-naphthoyl-CoA synthase (EC 4.1.3.36). Genes: menB (FC07_GL001022, A0A0R1H6U5)
  2-succinylbenzoyl-CoA + H(+) = 1,4-dihydroxy-2-naphthoyl-CoA + H2O [RHEA:26562]
Other members. Genes: FC07_GL000128 (A0A0R1GNR0), FC07_GL001729 (A0A0R1H0B1), FC07_GL001013 (A0A0R1H9P4)

Pathway: menaquinone biosynthesis (quinol/quinone metabolism) in Loigolactobacillus bifermentans DSM 20003.
